Phospholipid metabolism in Intrasporangium oryzae NRRL B-24470

Class: Lipid metabolism. Proteins placed by automatic annotation (unreviewed entries).

Member: acyl phosphate:glycerol-3-phosphate acyltransferase (EC 2.3.1.275). Genes: plsY (N865_01635, W9GAR8)
  an acyl phosphate + sn-glycerol 3-phosphate = a 1-acyl-sn-glycero-3-phosphate + phosphate [RHEA:34075]
Other members. Genes: N865_18225 (W9G290), N865_17280 (W9GBN0)
